3-deoxy-D-manno-octulosonate biosynthesis in Oligella urethralis DNF00040

Class: Carbohydrate biosynthesis. Proteins placed by automatic annotation (unreviewed entries).

Sub-pathway: 3-deoxy-D-manno-octulosonate from D-ribulose 5-phosphate
Step 2 of 3: 3-deoxy-8-phosphooctulonate synthase (EC 2.5.1.55). Genes: kdsA (HMPREF2130_01190, A0A096AP32)
  D-arabinose 5-phosphate + phosphoenolpyruvate + H2O = 3-deoxy-alpha-D-manno-2-octulosonate-8-phosphate + phosphate [RHEA:14053]
